1241978.5 (emmamglass/ProbioticsAndWomensHealth): Fructose and mannose metabolism
Organism: Chryseobacterium bernardetii
8 reactions and 12 genes.
The model file names no subsystems; reactions are grouped by the subsystem or pathway that their identifiers have in BiGG, VMH, KEGG or MetaCyc, so a group may be only a fragment of its pathway.
Gene identifiers with a prefix, such as cben:EG339_24335, appear to be sequence matches in KEGG and can belong to other species.

- D-Mannose1-phosphate + GTP → PPi + GDP-mannose in the cytosol. Mannose-1-Phosphate Guanylyltransferase (EC 2.7.7.13), encoded by cben:EG339_24335 or wvi:Weevi_1896 or cben:EG339_05765 or ful:C4N20_04100.
- D-Allose 6-phosphate ⇌ Allulose 6-phosphate in the cytosol. D-Allose-6-Phosphate Aldose-Ketose-Isomerase (EC 5.3.1.-), encoded by chz:CHSO_0550 or pcay:FRD00_24375.
- L-Fucose + NAD ⇌ L-Fucono-1,5-lactone + NADH + H+ in the cytosol. L-fucose:NAD+ 1-oxidoreductase (EC 1.1.1.122), encoded by cben:EG339_18240.
- D-fructose-1-phosphate ⇌ Glycerone-phosphate + D-Glyceraldehyde in the cytosol. D-Fructose 1-phosphate D-glyceraldehyde-3-phosphate-lyase (EC 4.1.2.13), encoded by cben:EG339_05845.
- D-Mannose1-phosphate ⇌ D-mannose-6-phosphate in the cytosol. D-Mannose 6-phosphate 1,6-phosphomutase (EC 5.4.2.8), encoded by cben:EG339_05330.
- D-mannose-6-phosphate ⇌ 6-O-phosphonato-beta-D-fructofuranose in the cytosol. D-mannose-6-phosphate aldose-ketose-isomerase (EC 5.3.1.8), encoded by cben:EG339_06790.
- ATP + D-Fructose ⇌ ADP + H+ + 6-O-phosphonato-beta-D-fructofuranose in the cytosol. ATP:D-fructose 6-phosphotransferase (EC 2.7.1.1, 2.7.1.4), encoded by cben:EG339_20060.
- ALPHA-D-GLUCOSE ⇌ D-Fructose in the cytosol. alpha-D-Glucose aldose-ketose-isomerase (EC 5.3.1.5), encoded by cben:EG339_15105.

Genes: cben:EG339_06790, cben:EG339_24335, wvi:Weevi_1896, cben:EG339_05765, ful:C4N20_04100, chz:CHSO_0550, pcay:FRD00_24375, cben:EG339_18240, cben:EG339_05845, cben:EG339_05330, cben:EG339_20060, cben:EG339_15105